Evi2b
Organism: Mus musculus (translated from human by orthology)
Evidence: text mining, prediction, high-throughput screens or automatic expansion of pathway diagrams; not curated as such by hand
Identifier: Q8VD58
Protein name: Protein EVI2B

Text-mined or predicted regulation:
- Transcription factors without a cited paper, each regulates transcription of Evi2b: Ep300, Pou5f1 [ENCODE-distal]; Jund [ENCODE-proximal]; Spi1 [ARACNe-GTEx, JASPAR, PAZAR, DoRothEA confidence B]; Tal1 [PAZAR, DoRothEA confidence D]